16S rRNA modification in Temperatibacter marinus NBRC 110045

Genome GCF_031598375.1 (Alphaproteobacteria); 11 of 16 orthologous groups present.

- RsmA, 16S rRNA A1518 and A1519 N6-dimethyltransferase RsmA/KsgA/DIM1 (COG0030; EC 2.1.1.182): QGN29_RS12370 (WP_310798180.1, 286 aa)
  adenosine(1518)/adenosine(1519) in 16S rRNA + 4 S-adenosyl-L-methionine = N(6)-dimethyladenosine(1518)/N(6)-dimethyladenosine(1519) in 16S rRNA + 4 S-adenosyl-L-homocysteine + 4 H(+)
- RsmB, 16S rRNA C967 or C1407 C5-methylase, RsmB/RsmF family (COG0144; EC 2.1.1.176): QGN29_RS06995 (WP_310799983.1, 443 aa), QGN29_RS11455 (WP_310798001.1, 435 aa)
  cytidine(967) in 16S rRNA + S-adenosyl-L-methionine = 5-methylcytidine(967) in 16S rRNA + S-adenosyl-L-homocysteine + H(+)
- RsmD, 16S rRNA G966 N2-methylase RsmD (COG0742; EC 2.1.1.171): QGN29_RS08070 (WP_310797343.1, 184 aa)
  guanosine(966) in 16S rRNA + S-adenosyl-L-methionine = N(2)-methylguanosine(966) in 16S rRNA + S-adenosyl-L-homocysteine + H(+)
- RsmE, 16S rRNA U1498 N3-methylase RsmE (COG1385; EC 2.1.1.193): QGN29_RS01955 (WP_310798978.1, 244 aa)
  uridine(1498) in 16S rRNA + S-adenosyl-L-methionine = N(3)-methyluridine(1498) in 16S rRNA + S-adenosyl-L-homocysteine + H(+)
- RsmG, 16S rRNA G527 N7-methylase RsmG (COG0357; EC 2.1.1.170): QGN29_RS04710 (WP_310799528.1, 205 aa)
  guanosine(527) in 16S rRNA + S-adenosyl-L-methionine = N(7)-methylguanosine(527) in 16S rRNA + S-adenosyl-L-homocysteine
- RmsH, 16S rRNA C1402 N4-methylase RsmH (COG0275; EC 2.1.1.199): QGN29_RS08440 (WP_310797414.1, 336 aa)
  cytidine(1402) in 16S rRNA + S-adenosyl-L-methionine = N(4)-methylcytidine(1402) in 16S rRNA + S-adenosyl-L-homocysteine + H(+)
- RsmI, 16S rRNA C1402 (ribose-2'-O) methylase RsmI (COG0313; EC 2.1.1.198): QGN29_RS04565 (WP_310799499.1, 295 aa)
  cytidine(1402) in 16S rRNA + S-adenosyl-L-methionine = 2'-O-methylcytidine(1402) in 16S rRNA + S-adenosyl-L-homocysteine + H(+)
- RimM, 16S rRNA maturation factor RimM (COG0806): QGN29_RS09730 (WP_310797659.1, 216 aa)
- RsuA, 16S rRNA U516 or 23S rRNA U2605 pseudouridylate synthase RsuA (COG1187; EC 5.4.99.19): QGN29_RS08075 (WP_310797344.1, 328 aa)
  uridine(516) in 16S rRNA = pseudouridine(516) in 16S rRNA
- YbeY, 16S rRNA maturation RNase YbeY (COG0319): QGN29_RS07190 (WP_310797173.1, 188 aa)
- RlmE, 16S rRNA U1369 methylase RlmE/FtsJ (COG0293): QGN29_RS11440 (WP_310797998.1, 254 aa)
Not found in this genome: RsmC (COG2813), IMP4 (COG2136), Nop10 (COG2260), Tsr3 (COG2042), GAR1 (COG3277)
